MapMan bin: Nutrient uptake > sulfur assimilation > sulfite detoxification > sulfite oxidase
Species: Galdieria sulphuraria
Database: MapMan bin assignment (Mercator4 X4, Ensembl Plants 39)
Identifier: 25.2.2.1
Parent bin: Nutrient uptake > sulfur assimilation > sulfite detoxification

Genes assigned to this bin (1):
- Gasu_55380 (sulfite oxidase)
